S-adenosyl-L-methionine biosynthesis in Onchocerca volvulus

Class: Amino-acid biosynthesis. Proteins placed by automatic annotation (unreviewed entries).

Sub-pathway: S-adenosyl-L-methionine from L-methionine
Step 1 of 1: methionine adenosyltransferase (EC 2.5.1.6). Genes: WBGene00242756 (A0A044U0Q7)
  L-methionine + ATP + H2O = S-adenosyl-L-methionine + phosphate + diphosphate [RHEA:21080]
